A KEGG organism pathway
Organism: Burkholderia stabilis (Prokaryotes > Bacteria > Betaproteobacteria > Burkholderia)
The steps and any description are KEGG's general ones. This genome's genes are matched to them by orthology.

## Reaction sequence 1
(1) Acetyl-CoA + Oxaloacetate <=> Citrate. Citrate + CoA <=> Acetyl-CoA + H2O + Oxaloacetate (R00351, EC 2.3.3.1). Catalysed by citrate synthase: BBJ41_32640, BBJ41_16140.
(2) Citrate <=> cis-Aconitate. Citrate <=> cis-Aconitate + H2O (R01325, EC 4.2.1.3). Catalysed by aconitate hydratase: BBJ41_32585; aconitate hydratase 2 / 2-methylisocitrate dehydratase: BBJ41_22770.
(3) cis-Aconitate <=> Isocitrate. Isocitrate <=> cis-Aconitate + H2O (R01900, EC 4.2.1.3). Catalysed by aconitate hydratase: BBJ41_32585; aconitate hydratase 2 / 2-methylisocitrate dehydratase: BBJ41_22770.
(4) Isocitrate => Glyoxylate. Isocitrate <=> Succinate + Glyoxylate (R00479, EC 4.1.3.1). Catalysed by isocitrate/methylisocitrate lyase: BBJ41_01675, BBJ41_30105.
(5) Acetyl-CoA + Glyoxylate <=> (S)-Malate. (S)-Malate + CoA <=> Acetyl-CoA + H2O + Glyoxylate (R00472, EC 2.3.3.9). Catalysed by malate synthase: BBJ41_01655, BBJ41_27880.
(6) (S)-Malate <=> Oxaloacetate. (S)-Malate + NAD+ <=> Oxaloacetate + NADH + H+ (R00342, EC 1.1.1.37). Catalysed by malate dehydrogenase: BBJ41_32605.

## Reaction sequence 2 (genes listed for only part of it)
(1) D-Ribulose 1,5-bisphosphate => 2-Phosphoglycolate + 3-Phospho-D-glycerate. Reaction R03140. No gene is listed for this step.
(2) 2-Phosphoglycolate => Glycolate. 2-Phosphoglycolate + H2O <=> Glycolate + Orthophosphate (R01334, EC 3.1.3.18). Catalysed by phosphoglycolate phosphatase: BBJ41_06575, BBJ41_24045, BBJ41_23445, BBJ41_12435.
(3) Glycolate + Oxygen <=> Glyoxylate + Hydrogen peroxide (R00475, EC 1.1.3.15). Catalysed by glycolate dehydrogenase FAD-linked subunit: BBJ41_08575, BBJ41_27860; glycolate dehydrogenase FAD-binding subunit: BBJ41_08580, BBJ41_27865; glycolate dehydrogenase iron-sulfur subunit: BBJ41_08585, BBJ41_27870.
(4) Hydrogen peroxide => Oxygen. 2 Hydrogen peroxide <=> Oxygen + 2 H2O (R00009, EC 1.11.1.6). Catalysed by catalase: BBJ41_09655, BBJ41_32415.
(5) From the product of step 3: Glyoxylate + L-Glutamate => 2-Oxoglutarate + Glycine. Glycine + 2-Oxoglutarate <=> Glyoxylate + L-Glutamate (R00372, EC 2.6.1.44). Catalysed by alanine-glyoxylate transaminase / serine-glyoxylate transaminase / serine-pyruvate transaminase: BBJ41_28505.
  Alternative to step 5: Glyoxylate => Glycine. L-Alanine + Glyoxylate <=> Pyruvate + Glycine (R00369, EC 2.6.1.44). Catalysed by alanine-glyoxylate transaminase / serine-glyoxylate transaminase / serine-pyruvate transaminase: BBJ41_28505.
(6) Glycine => L-Serine. 5,10-Methylenetetrahydrofolate + Glycine + H2O <=> Tetrahydrofolate + L-Serine (R00945, EC 2.1.2.1). Catalysed by glycine hydroxymethyltransferase: glyA (BBJ41_36800), glyA (BBJ41_25510), glyA (BBJ41_08160).
(7) L-Serine + Glyoxylate <=> Hydroxypyruvate + Glycine (R00588, EC 2.6.1.45). Catalysed by alanine-glyoxylate transaminase / serine-glyoxylate transaminase / serine-pyruvate transaminase: BBJ41_28505.
(8) Hydroxypyruvate => D-Glycerate. D-Glycerate + NAD+ <=> Hydroxypyruvate + NADH + H+ (R01388, EC 1.1.1.29, 1.1.1.81). Catalysed by glycerate dehydrogenase: BBJ41_03555; glyoxylate/hydroxypyruvate/2-ketogluconate reductase: BBJ41_03345, BBJ41_06620; glyoxylate/hydroxypyruvate reductase: BBJ41_13825. Alternatively: D-Glycerate + NADP+ <=> Hydroxypyruvate + NADPH + H+ (R01392, EC 1.1.1.79, 1.1.1.81). Catalysed by glyoxylate/hydroxypyruvate/2-ketogluconate reductase: BBJ41_03345, BBJ41_06620; glyoxylate/hydroxypyruvate reductase: BBJ41_13825.
(9) D-Glycerate => 3-Phospho-D-glycerate. Reaction R01514. No gene is listed for this step.
(10) From the product of step 7: Glycine => Ammonia. Glycine + Tetrahydrofolate + NAD+ <=> 5,10-Methylenetetrahydrofolate + Ammonia + CO2 + NADH + H+ (R01221, EC 1.4.1.27). Catalysed by glycine cleavage system P protein (glycine dehydrogenase): BBJ41_10285; dihydrolipoyl dehydrogenase: BBJ41_04560, BBJ41_00365, BBJ41_05910; glycine cleavage system T protein (aminomethyltransferase): BBJ41_10295; glycine cleavage system H protein: BBJ41_10290.

## Further reactions
  Acetyl-CoA => Acetoacetyl-CoA. 2 Acetyl-CoA <=> CoA + Acetoacetyl-CoA (R00238, EC 2.3.1.9). Catalysed by acetyl-CoA C-acetyltransferase: BBJ41_38130, BBJ41_35580, BBJ41_19790, BBJ41_02430, BBJ41_03045, BBJ41_03080, BBJ41_14910, BBJ41_21405, BBJ41_21435, BBJ41_34810.
  Acetoacetyl-CoA => (R)-3-Hydroxybutanoyl-CoA. (R)-3-Hydroxybutanoyl-CoA + NADP+ <=> Acetoacetyl-CoA + NADPH + H+ (R01977, EC 1.1.1.36). Catalysed by acetoacetyl-CoA reductase: BBJ41_37080, BBJ41_03050, BBJ41_10440, BBJ41_14915.
  Glyoxylate => 2-Hydroxy-3-oxopropanoate. 2 Glyoxylate <=> 2-Hydroxy-3-oxopropanoate + CO2 (R00013, EC 4.1.1.47). Catalysed by tartronate-semialdehyde synthase: BBJ41_02605.
  Oxalate => Formate. Oxalate <=> Formate + CO2 (R00522, EC 4.1.1.2). Catalysed by oxalate decarboxylase: BBJ41_22255.
  Formate <=> CO2. Formate + NAD+ <=> H+ + CO2 + NADH (R00519, EC 1.17.1.9). Catalysed by formate dehydrogenase: BBJ41_36330; formate dehydrogenase major subunit: BBJ41_18365, BBJ41_18370, BBJ41_07005; formate dehydrogenase iron-sulfur subunit: BBJ41_07000, BBJ41_18375; formate dehydrogenase subunit delta: BBJ41_07010; formate dehydrogenase subunit gamma: BBJ41_06995, BBJ41_18380.
  Glycolaldehyde <=> Glycolate. Glycolaldehyde + NAD+ + H2O <=> Glycolate + NADH + H+ (R01333, EC 1.2.1.21). Catalysed by lactaldehyde dehydrogenase / glycolaldehyde dehydrogenase: BBJ41_29330.
  Glycolate <=> Glyoxylate. Glycolate + NADP+ <=> Glyoxylate + NADPH + H+ (R00465, EC 1.1.1.79). Catalysed by glyoxylate/hydroxypyruvate/2-ketogluconate reductase: BBJ41_03345, BBJ41_06620; glyoxylate/hydroxypyruvate reductase: BBJ41_13825.
  Glycolate => Glyoxylate. Glycolate + Acceptor <=> Glyoxylate + Reduced acceptor (R00476, EC 1.1.99.14). Catalysed by glycolate dehydrogenase FAD-linked subunit: BBJ41_08575, BBJ41_27860; glycolate dehydrogenase FAD-binding subunit: BBJ41_08580, BBJ41_27865; glycolate dehydrogenase iron-sulfur subunit: BBJ41_08585, BBJ41_27870.
  Glycolate <=> Glyoxylate. Glycolate + NAD+ <=> Glyoxylate + NADH + H+ (R00717, EC 1.1.1.29). Catalysed by glycerate dehydrogenase: BBJ41_03555.
  L-Glutamate => L-Glutamine. ATP + L-Glutamate + Ammonia <=> ADP + Orthophosphate + L-Glutamine (R00253, EC 6.3.1.2). Catalysed by glutamine synthetase: BBJ41_00100, BBJ41_00290, BBJ41_13635, BBJ41_24205.
  Hydroxypyruvate <=> 2-Hydroxy-3-oxopropanoate (R01394, EC 5.3.1.22). Catalysed by hydroxypyruvate isomerase: BBJ41_02600.
  D-Glycerate => 2-Phospho-D-glycerate. D-Glycerate + ATP <=> 2-Phospho-D-glycerate + ADP (R08572, EC 2.7.1.165). Catalysed by glycerate 2-kinase: BBJ41_02310.
  Acetate => Acetyl-CoA. ATP + Acetate + CoA <=> AMP + Diphosphate + Acetyl-CoA (R00235, EC 6.2.1.1). Catalysed by acetyl-CoA synthetase: BBJ41_38135, BBJ41_18025, BBJ41_24625, BBJ41_05525, BBJ41_34800.
  N-Formylderivatives => Formate. N-Formyl-L-glutamate + H2O <=> Formate + L-Glutamate (R00525, EC 3.5.1.68). Catalysed by N-formylglutamate deformylase: BBJ41_00090.
  N-Formylderivatives => Formate. 10-Formyltetrahydrofolate + H2O <=> Formate + Tetrahydrofolate (R00944, EC 3.5.1.10). Catalysed by formyltetrahydrofolate deformylase: BBJ41_14860, BBJ41_25445.
  N-Formylderivatives => Formate. L-Formylkynurenine + H2O <=> Formate + L-Kynurenine (R01959, EC 3.5.1.9). Catalysed by arylformamidase: BBJ41_03535; arylformamidase: BBJ41_15920.
  meso-Tartaric acid <=> 2-Hydroxy-3-oxosuccinate. meso-Tartaric acid + NAD+ <=> 2-Hydroxy-3-oxosuccinate + NADH + H+ (R02545, EC 1.1.1.93). Catalysed by tartrate dehydrogenase/decarboxylase / D-malate dehydrogenase: BBJ41_31315, BBJ41_28065.
  (R,R)-Tartaric acid <=> 2-Hydroxy-3-oxosuccinate. (R,R)-Tartaric acid + NAD+ <=> 2-Hydroxy-3-oxosuccinate + NADH + H+ (R06180, EC 1.1.1.93). Catalysed by tartrate dehydrogenase/decarboxylase / D-malate dehydrogenase: BBJ41_31315, BBJ41_28065.

This pathway is Glyoxylate and dicarboxylate metabolism - Burkholderia stabilis.
KEGG pathway bstl00630
Class: Metabolism > Carbohydrate metabolism

## Modules complete in this genome
  Glyoxylate cycle (M00012)
  Glycine cleavage system (M00621)
